Brassinosteroid signaling

Organism: Triticum timopheevii subsp. timopheevii
Source: Plant Reactome R-TTI-5632095; GO: brassinosteroid mediated signaling pathway (GO:0009742)

Inferred computationally, by protein orthology, from the curated rice pathway; names of forms and residue numbers follow that pathway's proteins.

Parent pathway: Hormone signaling, transport, and metabolism; Regulation of seed size

Steps, following the curated links (steps without a link are placed after those that make their inputs):

Step 1: OsBSU is phosphorylated
Inputs: OsBSU
Outputs: Homologues of Phospho OsBSU
Compartment: cytosol
Catalyst: Homologues of Phospho BSK1 [plasma membrane], protein serine/threonine kinase activity (EC 2.7.11.-)
Where:
  OsBSU = any of Homologues of OsBSU (LOC_Os05g05240), Homologues of OsBSU (LOC_Os12g42310)
  Homologues of OsBSU (LOC_Os05g05240) = any of Tritim_EIv0.3_1189390, Tritim_EIv0.3_0020780
  Homologues of OsBSU (LOC_Os12g42310) = any of Tritim_EIv0.3_1041370, Tritim_EIv0.3_0920370
  Homologues of Phospho OsBSU = any of phospho-Tritim_EIv0.3_1041370, phospho-Tritim_EIv0.3_0920370
  phospho-Tritim_EIv0.3_1041370: with O-phospho-L-serine
  phospho-Tritim_EIv0.3_0920370: with O-phospho-L-serine
  Homologues of Phospho BSK1 = any of phospho-Tritim_EIv0.3_0046300, phospho-Tritim_EIv0.3_0130690
  phospho-Tritim_EIv0.3_0046300: with O-phospho-L-serine
  phospho-Tritim_EIv0.3_0130690: with O-phospho-L-serine

Step 2: phosphorylated BSU transported to nucleus
Inputs: Homologues of Phospho OsBSU [cytosol]
Outputs: Homologues of Phospho OsBSU [nucleoplasm]

Step 3: Phospho GSK is dephosphorylated
Inputs: phosphorylated Homologues of GSK1 (LOC_Os01g10840)
Outputs: Homologues of GSK1 (LOC_Os01g10840)
Compartment: nucleoplasm
Catalyst: Homologues of Phospho OsBSU, phosphatase activity (EC 3.1.3)
Where:
  Homologues of GSK1 (LOC_Os01g10840) = any of Tritim_EIv0.3_0586710, Tritim_EIv0.3_0482900

Step 4: Phospho BZR/BES is dephosphorylated
Inputs: phosphoprylated BZR/BES
Outputs: BZR/BES
Compartment: nucleoplasm
Catalyst: PP2A, phosphoprotein phosphatase activity (EC 3.1.3.55)
Where:
  phosphoprylated BZR/BES = any of Homologues of Phospho BES, Homologues of Phospho BZR1
  Homologues of Phospho BES = any of phospho-Tritim_EIv0.3_1376820, phospho-Tritim_EIv0.3_0011020, phospho-Tritim_EIv0.3_1252630, phospho-Tritim_EIv0.3_1250630, phospho-Tritim_EIv0.3_0226810, phospho-Tritim_EIv0.3_0364150, phospho-Tritim_EIv0.3_0695750
  phospho-Tritim_EIv0.3_1376820: with O-phospho-L-serine
  phospho-Tritim_EIv0.3_0011020: with O-phospho-L-serine
  phospho-Tritim_EIv0.3_1252630: with O-phospho-L-serine
  phospho-Tritim_EIv0.3_1250630: with O-phospho-L-serine
  phospho-Tritim_EIv0.3_0226810: with O-phospho-L-serine
  phospho-Tritim_EIv0.3_0364150: with O-phospho-L-serine
  phospho-Tritim_EIv0.3_0695750: with O-phospho-L-serine
  Homologues of Phospho BZR1 = any of phospho-Tritim_EIv0.3_0587150, phospho-Tritim_EIv0.3_0482460
  phospho-Tritim_EIv0.3_0587150: with O-phospho-L-serine
  phospho-Tritim_EIv0.3_0482460: with O-phospho-L-serine
  BZR/BES = any of Homologues of BES like (LOC_Os07g39220), Homologues of BZR1 (LOC_Os01g10610), Homologues of BZR1 (LOC_Os02g13900)
  Homologues of BES like (LOC_Os07g39220) = any of Tritim_EIv0.3_1376820, Tritim_EIv0.3_0011020, Tritim_EIv0.3_1252630, Tritim_EIv0.3_1250630, Tritim_EIv0.3_0226810, Tritim_EIv0.3_0364150, Tritim_EIv0.3_0695750
  Homologues of BZR1 (LOC_Os01g10610) = any of Tritim_EIv0.3_0587150, Tritim_EIv0.3_0482460
  Homologues of BZR1 (LOC_Os02g13900) = any of Tritim_EIv0.3_1236130, Tritim_EIv0.3_1345780
  PP2A = any of Homologues of PP2A-Like (LOC_Os03g07150), Homologues of PP2A-like (LOC_Os01g49690), Homologues of PP2A-like (LOC_Os02g13110), Homologues of PP2A-like (LOC_Os03g62730), Homologues of PP2A-like (LOC_Os06g36770), Homologues of PP2A-like (LOC_Os09g11230), Homologues of PP2A-like (LOC_Os10g33680), Homologues of PP2A1 (LOC_Os06g36770), Homologues of PP2A2 (LOC_Os03g59060)
  Homologues of PP2A-Like (LOC_Os03g07150) = any of Tritim_EIv0.3_0889170, Tritim_EIv0.3_0752360
  Homologues of PP2A-like (LOC_Os01g49690) = any of Tritim_EIv0.3_0516890, Tritim_EIv0.3_0619130
  Homologues of PP2A-like (LOC_Os02g13110) = any of Tritim_EIv0.3_1309430, Tritim_EIv0.3_1200660
  Homologues of PP2A-like (LOC_Os03g62730) = any of Tritim_EIv0.3_1155390, Tritim_EIv0.3_0764300
  Homologues of PP2A-like (LOC_Os06g36770) = any of Tritim_EIv0.3_1450380, Tritim_EIv0.3_1590600
  Homologues of PP2A-like (LOC_Os09g11230) = any of Tritim_EIv0.3_0955560, Tritim_EIv0.3_1078130
  Homologues of PP2A-like (LOC_Os10g33680) = any of Tritim_EIv0.3_0123140, Tritim_EIv0.3_0037870
  Homologues of PP2A1 (LOC_Os06g36770) = any of Tritim_EIv0.3_1451410, Tritim_EIv0.3_1589100
  Homologues of PP2A2 (LOC_Os03g59060) = any of Tritim_EIv0.3_1140170, Tritim_EIv0.3_1011460
Leads to: step 5

Step 5: Transcription of LIC
Outputs: Homologues of OsLIC
Compartment: nucleoplasm
Where:
  Homologues of OsLIC = any of Tritim_EIv0.3_1599550, Tritim_EIv0.3_1461240

Step 6: 14-3-3 retains Phospho BZR/BES in cytosol
Inputs: 14-3-3 + phosphoprylated BZR/BES
Outputs: 14-3-3/Phosphorylated BZR complex
Compartment: cytosol
Inhibited by: 14-3-3/Phospho BKI1 complex
Where:
  14-3-3 = any of Homologues of 14-3-3 (LOC_Os03g50290), Homologues of 14-3-3 (LOC_Os02g36974), Homologues of 14-3-3 (LOC_Os04g38870), Homologues of 14-3-3 (LOC_Os08g37490), Homologues of 14-3-3 (LOC_Os11g34450), Tritim_EIv0.3_0855750
  Homologues of 14-3-3 (LOC_Os03g50290) = any of Tritim_EIv0.3_0693190, Tritim_EIv0.3_0831550
  Homologues of 14-3-3 (LOC_Os02g36974) = any of Tritim_EIv0.3_0567210, Tritim_EIv0.3_0466280
  Homologues of 14-3-3 (LOC_Os04g38870) = any of Tritim_EIv0.3_0262250, Tritim_EIv0.3_0394380
  Homologues of 14-3-3 (LOC_Os08g37490) = any of Tritim_EIv0.3_1435620, Tritim_EIv0.3_1573330
  Homologues of 14-3-3 (LOC_Os11g34450) = any of Tritim_EIv0.3_0859490, Tritim_EIv0.3_0724340
  14-3-3/Phosphorylated BZR complex = complex of 14-3-3, phosphoprylated BZR/BES
  14-3-3/Phospho BKI1 complex = complex of 14-3-3, Ghost homologue of Phospho BKI1

Step 7: Transcription of BZR
Outputs: BZR/BES
Compartment: nucleoplasm

Step 8: BZR/BES is phosphorylated
Inputs: BZR/BES
Outputs: phosphoprylated BZR/BES
Compartment: nucleoplasm
Catalyst: Homologues of GSK1 (LOC_Os01g10840), protein serine/threonine kinase activity (EC 2.7.11.-)
Activated by: 14-3-3/Phosphorylated BZR complex [cytosol]

Step 9: Phosphorylated BZR/BES transportd to the cytosol
Inputs: phosphoprylated BZR/BES [nucleoplasm]
Outputs: phosphoprylated BZR/BES [cytosol]

Step 10: transcription of ILI1
Outputs: Homologues of ILI (LOC_Os04g54900)
Compartment: nucleoplasm
Activated by: BZR/BES
Inhibited by: Homologues of OsLIC
Where:
  Homologues of ILI (LOC_Os04g54900) = any of Tritim_EIv0.3_0299770, Tritim_EIv0.3_0435820, Tritim_EIv0.3_0299790

Step 11: transcription of IBH1
Outputs: Homologues of IBH1 (LOC_Os04g56500)
Compartment: nucleoplasm
Activated by: Homologues of OsLIC
Inhibited by: BZR/BES | Homologues of ILI (LOC_Os04g54900)
Where:
  Homologues of IBH1 (LOC_Os04g56500) = any of Tritim_EIv0.3_0295290, Tritim_EIv0.3_0429780

Step 12: BZR recruits TPR
Inputs: BZR/BES + TPL/TPR
Outputs: BZR/TPR
Compartment: nucleoplasm
Where:
  TPL/TPR = any of Homologues of TPL/TPR1 (Os01g0254100), Homologues of TPL/TPR2, Homologues of TPR3 (LOC_Os03g14980)
  Homologues of TPL/TPR1 (Os01g0254100) = any of Tritim_EIv0.3_0595310, Tritim_EIv0.3_0491790
  Homologues of TPL/TPR2 = any of Tritim_EIv0.3_1574020, Tritim_EIv0.3_1436320
  Homologues of TPR3 (LOC_Os03g14980) = any of Tritim_EIv0.3_0875660, Tritim_EIv0.3_0740900
  BZR/TPR = complex of BZR/BES, TPL/TPR

Step 13: BZR interacts with PIF4
Inputs: BZR/BES + PIF4 like
Outputs: BZR/PIF4
Compartment: nucleoplasm
Where:
  PIF4 like = any of Tritim_EIv0.3_0925610, Homologues of PIF like (LOC_Os07g05010), Homologues of PIF like (LOC_Os03g56950)
  Homologues of PIF like (LOC_Os07g05010) = any of Tritim_EIv0.3_0245550, Tritim_EIv0.3_0380120
  Homologues of PIF like (LOC_Os03g56950) = any of Tritim_EIv0.3_1004780, Tritim_EIv0.3_1130840
  BZR/PIF4 = complex of BZR/BES, PIF4 like

Step 14: BIM1 like interacts with BZR
Inputs: Homologues of BIM1 like + BZR/BES
Outputs: BZR/BIM1
Compartment: nucleoplasm
Where:
  Homologues of BIM1 like = any of Tritim_EIv0.3_0971180, Tritim_EIv0.3_1093080
  BZR/BIM1 = complex of Homologues of BIM1 like, BZR/BES

Step 15: Transcription of DLT
Outputs: Homologues of DLT (LOC_Os06g03710)
Compartment: nucleoplasm
Where:
  Homologues of DLT (LOC_Os06g03710) = any of Tritim_EIv0.3_1380770, Tritim_EIv0.3_1512380, Tritim_EIv0.3_1512370

Step 16: Transcription of WRKY
Outputs: Homologues of WRKY 11 (LOC_Os01g436500)
Compartment: nucleoplasm
Where:
  Homologues of WRKY 11 (LOC_Os01g436500) = any of Tritim_EIv0.3_0611840, Tritim_EIv0.3_0509630

Participating genes (73): Tritim_EIv0.3_0011020, Tritim_EIv0.3_0020780, Tritim_EIv0.3_0037870, Tritim_EIv0.3_0046300, Tritim_EIv0.3_0123140, Tritim_EIv0.3_0130690, Tritim_EIv0.3_0226810, Tritim_EIv0.3_0245550, Tritim_EIv0.3_0262250, Tritim_EIv0.3_0295290, Tritim_EIv0.3_0299770, Tritim_EIv0.3_0299790, Tritim_EIv0.3_0364150, Tritim_EIv0.3_0380120, Tritim_EIv0.3_0394380, Tritim_EIv0.3_0429780, Tritim_EIv0.3_0435820, Tritim_EIv0.3_0466280, Tritim_EIv0.3_0482460, Tritim_EIv0.3_0482900, Tritim_EIv0.3_0491790, Tritim_EIv0.3_0509630, Tritim_EIv0.3_0516890, Tritim_EIv0.3_0567210, Tritim_EIv0.3_0586710, Tritim_EIv0.3_0587150, Tritim_EIv0.3_0595310, Tritim_EIv0.3_0611840, Tritim_EIv0.3_0619130, Tritim_EIv0.3_0693190, Tritim_EIv0.3_0695750, Tritim_EIv0.3_0724340, Tritim_EIv0.3_0740900, Tritim_EIv0.3_0752360, Tritim_EIv0.3_0764300, Tritim_EIv0.3_0831550, Tritim_EIv0.3_0855750, Tritim_EIv0.3_0859490, Tritim_EIv0.3_0875660, Tritim_EIv0.3_0889170, Tritim_EIv0.3_0920370, Tritim_EIv0.3_0925610, Tritim_EIv0.3_0955560, Tritim_EIv0.3_0971180, Tritim_EIv0.3_1004780, Tritim_EIv0.3_1011460, Tritim_EIv0.3_1041370, Tritim_EIv0.3_1078130, Tritim_EIv0.3_1093080, Tritim_EIv0.3_1130840, Tritim_EIv0.3_1140170, Tritim_EIv0.3_1155390, Tritim_EIv0.3_1189390, Tritim_EIv0.3_1200660, Tritim_EIv0.3_1236130, Tritim_EIv0.3_1250630, Tritim_EIv0.3_1252630, Tritim_EIv0.3_1309430, Tritim_EIv0.3_1345780, Tritim_EIv0.3_1376820, Tritim_EIv0.3_1380770, Tritim_EIv0.3_1435620, Tritim_EIv0.3_1436320, Tritim_EIv0.3_1450380, Tritim_EIv0.3_1451410, Tritim_EIv0.3_1461240, Tritim_EIv0.3_1512370, Tritim_EIv0.3_1512380, Tritim_EIv0.3_1573330, Tritim_EIv0.3_1574020, Tritim_EIv0.3_1589100, Tritim_EIv0.3_1590600, Tritim_EIv0.3_1599550